orientin and isoorientin biosynthesis I

Organism: Solanum tuberosum
Source: PotatoCyc table of 20230103 (computationally predicted pathway/genome database)

Reaction steps:
1. (2S)-eriodictyol + a reduced [NADPH-hemoprotein reductase] + dioxygen + H+ => 2-hydroxyeriodictyol + an oxidized [NADPH-hemoprotein reductase] + H2O (EC 1.14.14.162; RXN-14077)
   no enzyme is linked to this step in the database
2. 2-hydroxyeriodictyol <=> 1-(3,4-dihydroxyphenyl)-3-(2,4,6-trihydroxyphenyl)propane-1,3-dione + H+ (RXN-14078; spontaneous)
3. UDP-α-D-glucose + 1-(3,4-dihydroxyphenyl)-3-(2,4,6-trihydroxyphenyl)propane-1,3-dione => 1-(3,4-dihydroxyphenyl)-3-(3-C-glucosyl-2,4,6-trihydroxyphenyl)propane-1,3-dione + UDP + H+ (EC 2.4.1.360; RXN-14079)
   enzyme: 1-(3,4-dihydroxyphenyl)-3-(2,4,6-trihydroxyphenyl)propane-1,3-dione 3-C-glucosyltransferase, encoded by Soltu.DM.02G031290, Soltu.DM.02G031260, Soltu.DM.02G031240
4. 1-(3,4-dihydroxyphenyl)-3-(3-C-glucosyl-2,4,6-trihydroxyphenyl)propane-1,3-dione => isoorientin + H2O (EC 4.2.1.M14; RXN-14081)
   no enzyme is linked to this step in the database
5. 1-(3,4-dihydroxyphenyl)-3-(3-C-glucosyl-2,4,6-trihydroxyphenyl)propane-1,3-dione => orientin + H2O (EC 4.2.1.M14; RXN-14082)
   no enzyme is linked to this step in the database
   follows step 3

Genes (3): Soltu.DM.02G031290, Soltu.DM.02G031260, Soltu.DM.02G031240

Identifier: PWY-7188
Synonyms: eriodictyol C-glucosylation
Pathway class: Flavone Biosynthesis
Linked pathways: (2S)-eriodictyol -> luteolin biosynthesis
Expected taxonomic range: Viridiplantae
Expected taxonomic range: Viridiplantae
References: PMID 17404902, 1824129, 16651765, 12026171, 11172671, 20647377, 19411659, 16494903

Summary (from the reference record of this pathway):
C-glycosides are widespread in the plant kingdom and have been shown to occur in at least 20 families of angiosperms. Moreover, they have also been found in insects and microbes [PMID 17404902] and are attributed to a broad range of biological activities. They act as antioxidants [PMID 1824129], show antimicrobial activity [PMID 16651765], facilitate mycorrhizal symbioses [PMID 12026171], screen and protect from UV and are valuable agents in preventing lipoprotein oxidation and cancer development [PMID 11172671] in humans. C-glycosideflavonoids represent the largest group of C-glycosides and are especially dominant in cereals such as maize, wheat and rice [PMID 17404902]. The special attachment of the aglycone directly to the C1 of the pyranose ring of a sugar confers high structural stability to the C-glycosides which even withstand acidic treatment. The pathway has been shown to proceed via 2-hydroxyflavanone precursors. This first committed reaction of the pathway is catalyzed by a flavanone 2-hydroxylase which hydoxylates the corresponding flavanones [PMID 20647377]. The C-glycosyltransferase only acts on the open form of the 2-hydroxyflavanones, i.e. dibenzoylmethane tautomers which are subsequently glycosylated in either the 6C or 8C position of the A ring [PMID 19411659]. In vitro experiments showed that upon acidic treatment the 2-hydroxyflavanone glucosides were dehydrated to the corresponding flavones forming a mixture of 6C and 8C-glycosylflavones. However, in planta experiments demonstrated the existence of a C-glycosylflavanone dehydratase which preferentially catalyzed the formation of 6C-glycosylflavones [PMID 19411659]. C-glycosylflavones extracted from rice revealed a pattern of β-D-glucose attached to 6C and β-D-arabinopyranose attached to 8C of the A-ring whereas in wheat the pattern was β-D-glucose in 6C and β-D-xylopyranose in the 8C position [PMID 16494903]. To date the characterized C-glycosyltransferases only act on UDP-α-D-glucose in vitro [PMID 19411659] and the question whether or not one or more C-glycosyltransferases are involved in the pathway remains to be shown. Besides orientin and isoorientin various other C-glycosylflavones in cereals are produced from either (2S)-naringenin (see C-glycosylflavone biosynthesis I) or (2S)-pinocembrin (see C-glycosylflavone biosynthesis III).
